Lipoic acid metabolism - Prunus avium (sweet cherry)
KEGG pathway pavi00785
Organism: Prunus avium (sweet cherry) (Eukaryotes > Plants > Eudicots > Rose family)
The steps and any description are KEGG's general ones. This genome's genes are matched to them by orthology.
Class: Metabolism > Metabolism of cofactors and vitamins

## Pyruvate oxidation, pyruvate => acetyl-CoA (module M00307, complete in this genome)
1. Pyruvate + Thiamin diphosphate => 2-(alpha-Hydroxyethyl)thiamine diphosphate. Pyruvate + Thiamin diphosphate <=> 2-(alpha-Hydroxyethyl)thiamine diphosphate + CO2 (R00014, EC 1.2.4.1). Catalysed by pyruvate dehydrogenase E1 component subunit alpha: 110760796, 110764047; pyruvate dehydrogenase E1 component subunit beta: MAB1 (110745104), 110774041.
2. 2-(alpha-Hydroxyethyl)thiamine diphosphate + Enzyme N6-(lipoyl)lysine <=> [Dihydrolipoyllysine-residue acetyltransferase] S-acetyldihydrolipoyllysine + Thiamin diphosphate (R03270, EC 1.2.4.1). Catalysed by pyruvate dehydrogenase E1 component subunit alpha: 110760796, 110764047; pyruvate dehydrogenase E1 component subunit beta: MAB1, 110774041.
3. [Dihydrolipoyllysine-residue acetyltransferase] S-acetyldihydrolipoyllysine => Acetyl-CoA + Enzyme N6-(dihydrolipoyl)lysine. Acetyl-CoA + Enzyme N6-(dihydrolipoyl)lysine <=> CoA + [Dihydrolipoyllysine-residue acetyltransferase] S-acetyldihydrolipoyllysine (R02569, EC 2.3.1.12). Catalysed by pyruvate dehydrogenase E2 component (dihydrolipoyllysine-residue acetyltransferase): EMB3003 (110756244), LTA2 (110757160), 110759460, LTA3 (110765520).
Alternative to steps 1-3: Pyruvate => Acetyl-CoA. Pyruvate + CoA + NAD+ <=> Acetyl-CoA + CO2 + NADH + H+ (R00209, EC 1.2.1.104). Catalysed by pyruvate dehydrogenase E1 component subunit alpha: 110760796, 110764047; pyruvate dehydrogenase E1 component subunit beta: MAB1, 110774041; dihydrolipoyl dehydrogenase: 110751855, 110759962, 110763925; pyruvate dehydrogenase E2 component (dihydrolipoyllysine-residue acetyltransferase): EMB3003, LTA2, 110759460, LTA3.
4. Enzyme N6-(dihydrolipoyl)lysine <=> Enzyme N6-(lipoyl)lysine. Enzyme N6-(dihydrolipoyl)lysine + NAD+ <=> Enzyme N6-(lipoyl)lysine + NADH + H+ (R07618, EC 1.8.1.4). Catalysed by dihydrolipoyl dehydrogenase: 110751855, 110759962, 110763925.

## Lipoic acid biosynthesis, plants and bacteria, octanoyl-ACP => dihydrolipoyl-E2/H (module M00881, complete in this genome)
1. Octanoyl-[acp] => [Lipoyl-carrier protein E2]-N6-octanoyl-L-lysine. Octanoyl-[acp] + Lipoyl-carrier protein E2 <=> [Lipoyl-carrier protein E2]-N6-octanoyl-L-lysine + Acyl-carrier protein (R12427, EC 2.3.1.181). Catalysed by lipoyl(octanoyl) transferase: 110768050.
2. [Lipoyl-carrier protein E2]-N6-octanoyl-L-lysine => Enzyme N6-(dihydrolipoyl)lysine. [Lipoyl-carrier protein E2]-N6-octanoyl-L-lysine + [Fe-S] cluster scaffold protein carrying a [4Fe-4S]2+ cluster + 2 S-Adenosyl-L-methionine + 2 Reduced [2Fe-2S] ferredoxin + 8 H+ <=> Enzyme N6-(dihydrolipoyl)lysine + [Fe-S] cluster scaffold protein + 2 Hydrogen sulfide + 4 Fe2+ + 2 L-Methionine + 2 5'-Deoxyadenosine + 2 Oxidized [2Fe-2S] ferredoxin (R12423, EC 2.8.1.8). Catalysed by lipoyl synthase: 110763895, 110772245.
3. From the substrate of step 1: Octanoyl-[acp] => [Glycine cleavage system H]-N6-octanoyl-L-lysine. Octanoyl-[acp] + Glycine cleavage system H <=> [Glycine cleavage system H]-N6-octanoyl-L-lysine + Acyl-carrier protein (R12428, EC 2.3.1.181). Catalysed by lipoyl(octanoyl) transferase: 110768050; lipoyl(octanoyl) transferase 2: LIP2 (110772136).
4. [Glycine cleavage system H]-N6-octanoyl-L-lysine => Dihydrolipoylprotein. [Glycine cleavage system H]-N6-octanoyl-L-lysine + [Fe-S] cluster scaffold protein carrying a [4Fe-4S]2+ cluster + 2 S-Adenosyl-L-methionine + 2 Reduced [2Fe-2S] ferredoxin + 8 H+ <=> Dihydrolipoylprotein + [Fe-S] cluster scaffold protein + 2 Hydrogen sulfide + 4 Fe2+ + 2 L-Methionine + 2 5'-Deoxyadenosine + 2 Oxidized [2Fe-2S] ferredoxin (R12424, EC 2.8.1.8). Catalysed by lipoyl synthase: 110763895, 110772245.

## Glycine cleavage system (module M00621, complete in this genome)
1. Glycine + Lipoylprotein <=> [Protein]-S8-aminomethyldihydrolipoyllysine + CO2 (R03425, EC 1.4.4.2). Catalysed by glycine cleavage system P protein (glycine dehydrogenase): GLDP2 (110764593).
2. [Protein]-S8-aminomethyldihydrolipoyllysine + Tetrahydrofolate <=> Dihydrolipoylprotein + 5,10-Methylenetetrahydrofolate + Ammonia (R04125, EC 2.1.2.10). Catalysed by glycine cleavage system T protein (aminomethyltransferase): 110763069.
3. Dihydrolipoylprotein <=> Lipoylprotein. Dihydrolipoylprotein + NAD+ <=> Lipoylprotein + NADH + H+ (R03815, EC 1.8.1.4). Catalysed by dihydrolipoyl dehydrogenase: 110751855, 110759962, 110763925.
4. From the substrate of step 2: Glycine + Tetrahydrofolate => Ammonia + 5,10-Methylenetetrahydrofolate. Glycine + Tetrahydrofolate + NAD+ <=> 5,10-Methylenetetrahydrofolate + Ammonia + CO2 + NADH + H+ (R01221, EC 1.4.1.27). Catalysed by glycine cleavage system P protein (glycine dehydrogenase): GLDP2; dihydrolipoyl dehydrogenase: 110751855, 110759962, 110763925; glycine cleavage system T protein (aminomethyltransferase): 110763069; glycine cleavage system H protein: 110768554, 110768801.

## Further reactions
Links Enzyme N6-(dihydrolipoyl)lysine + 2-Methylpropanoyl-CoA and [Dihydrolipoyllysine-residue (2-methylpropanoyl)transferase] S-(2-methylpropanoyl)dihydrolipoyllysine. 2-Methylpropanoyl-CoA + Enzyme N6-(dihydrolipoyl)lysine <=> CoA + [Dihydrolipoyllysine-residue (2-methylpropanoyl)transferase] S-(2-methylpropanoyl)dihydrolipoyllysine (R02662, EC 2.3.1.168). Catalysed by 2-oxoisovalerate dehydrogenase E2 component (dihydrolipoyl transacylase): BCE2 (110750225).
Links Enzyme N6-(dihydrolipoyl)lysine + (S)-2-Methylbutanoyl-CoA and [Dihydrolipoyllysine-residue (2-methylpropanoyl)transferase] S-(2-methylbutanoyl)dihydrolipoyllysine. (S)-2-Methylbutanoyl-CoA + Enzyme N6-(dihydrolipoyl)lysine <=> CoA + [Dihydrolipoyllysine-residue (2-methylpropanoyl)transferase] S-(2-methylbutanoyl)dihydrolipoyllysine (R03174, EC 2.3.1.168). Catalysed by 2-oxoisovalerate dehydrogenase E2 component (dihydrolipoyl transacylase): BCE2.
Links Enzyme N6-(dihydrolipoyl)lysine + 3-Methylbutanoyl-CoA and [Dihydrolipoyllysine-residue (2-methylpropanoyl)transferase] S-(3-methylbutanoyl)dihydrolipoyllysine. 3-Methylbutanoyl-CoA + Enzyme N6-(dihydrolipoyl)lysine <=> CoA + [Dihydrolipoyllysine-residue (2-methylpropanoyl)transferase] S-(3-methylbutanoyl)dihydrolipoyllysine (R04097, EC 2.3.1.168). Catalysed by 2-oxoisovalerate dehydrogenase E2 component (dihydrolipoyl transacylase): BCE2.
2-Oxoglutarate + Thiamin diphosphate => 3-Carboxy-1-hydroxypropyl-ThPP. 2-Oxoglutarate + Thiamin diphosphate <=> 3-Carboxy-1-hydroxypropyl-ThPP + CO2 (R00621, EC 1.2.4.2). Catalysed by 2-oxoglutarate dehydrogenase E1 component: 110756644, 110756645.
3-Carboxy-1-hydroxypropyl-ThPP + Enzyme N6-(lipoyl)lysine <=> [Dihydrolipoyllysine-residue succinyltransferase] S-succinyldihydrolipoyllysine + Thiamin diphosphate (R03316, EC 1.2.4.2). Catalysed by 2-oxoglutarate dehydrogenase E1 component: 110756644, 110756645.
Links Thiamin diphosphate + 3-Methyl-2-oxobutanoic acid and 2-Methyl-1-hydroxypropyl-ThPP. 3-Methyl-2-oxobutanoic acid + Thiamin diphosphate <=> 2-Methyl-1-hydroxypropyl-ThPP + CO2 (R07599, EC 1.2.4.4). Catalysed by 2-oxoisovalerate dehydrogenase E1 component subunit alpha: 110751189; 2-oxoisovalerate dehydrogenase E1 component subunit beta: 110759005.
Links 2-Methyl-1-hydroxypropyl-ThPP + Enzyme N6-(lipoyl)lysine and Thiamin diphosphate + [Dihydrolipoyllysine-residue (2-methylpropanoyl)transferase] S-(2-methylpropanoyl)dihydrolipoyllysine. 2-Methyl-1-hydroxypropyl-ThPP + Enzyme N6-(lipoyl)lysine <=> [Dihydrolipoyllysine-residue (2-methylpropanoyl)transferase] S-(2-methylpropanoyl)dihydrolipoyllysine + Thiamin diphosphate (R07600, EC 1.2.4.4). Catalysed by 2-oxoisovalerate dehydrogenase E1 component subunit alpha: 110751189; 2-oxoisovalerate dehydrogenase E1 component subunit beta: 110759005.
Links Thiamin diphosphate + 4-Methyl-2-oxopentanoate and 3-Methyl-1-hydroxybutyl-ThPP. 4-Methyl-2-oxopentanoate + Thiamin diphosphate <=> 3-Methyl-1-hydroxybutyl-ThPP + CO2 (R07601, EC 1.2.4.4). Catalysed by 2-oxoisovalerate dehydrogenase E1 component subunit alpha: 110751189; 2-oxoisovalerate dehydrogenase E1 component subunit beta: 110759005.
Links 3-Methyl-1-hydroxybutyl-ThPP + Enzyme N6-(lipoyl)lysine and Thiamin diphosphate + [Dihydrolipoyllysine-residue (2-methylpropanoyl)transferase] S-(3-methylbutanoyl)dihydrolipoyllysine. 3-Methyl-1-hydroxybutyl-ThPP + Enzyme N6-(lipoyl)lysine <=> [Dihydrolipoyllysine-residue (2-methylpropanoyl)transferase] S-(3-methylbutanoyl)dihydrolipoyllysine + Thiamin diphosphate (R07602, EC 1.2.4.4). Catalysed by 2-oxoisovalerate dehydrogenase E1 component subunit alpha: 110751189; 2-oxoisovalerate dehydrogenase E1 component subunit beta: 110759005.
Links Thiamin diphosphate + (S)-3-Methyl-2-oxopentanoic acid and 2-Methyl-1-hydroxybutyl-ThPP. (S)-3-Methyl-2-oxopentanoic acid + Thiamin diphosphate <=> 2-Methyl-1-hydroxybutyl-ThPP + CO2 (R07603, EC 1.2.4.4). Catalysed by 2-oxoisovalerate dehydrogenase E1 component subunit alpha: 110751189; 2-oxoisovalerate dehydrogenase E1 component subunit beta: 110759005.
Links 2-Methyl-1-hydroxybutyl-ThPP + Enzyme N6-(lipoyl)lysine and Thiamin diphosphate + [Dihydrolipoyllysine-residue (2-methylpropanoyl)transferase] S-(2-methylbutanoyl)dihydrolipoyllysine. 2-Methyl-1-hydroxybutyl-ThPP + Enzyme N6-(lipoyl)lysine <=> [Dihydrolipoyllysine-residue (2-methylpropanoyl)transferase] S-(2-methylbutanoyl)dihydrolipoyllysine + Thiamin diphosphate (R07604, EC 1.2.4.4). Catalysed by 2-oxoisovalerate dehydrogenase E1 component subunit alpha: 110751189; 2-oxoisovalerate dehydrogenase E1 component subunit beta: 110759005.
[Dihydrolipoyllysine-residue succinyltransferase] S-glutaryldihydrolipoyllysine => Enzyme N6-(dihydrolipoyl)lysine + Glutaryl-CoA. Glutaryl-CoA + Enzyme N6-(dihydrolipoyl)lysine <=> CoA + [Dihydrolipoyllysine-residue succinyltransferase] S-glutaryldihydrolipoyllysine (R02571, EC 2.3.1.61). Catalysed by 2-oxoglutarate dehydrogenase E2 component (dihydrolipoamide succinyltransferase): 110752818, 110764273.
[Dihydrolipoyllysine-residue succinyltransferase] S-succinyldihydrolipoyllysine => Succinyl-CoA + Enzyme N6-(dihydrolipoyl)lysine. Succinyl-CoA + Enzyme N6-(dihydrolipoyl)lysine <=> CoA + [Dihydrolipoyllysine-residue succinyltransferase] S-succinyldihydrolipoyllysine (R02570, EC 2.3.1.61). Catalysed by 2-oxoglutarate dehydrogenase E2 component (dihydrolipoamide succinyltransferase): 110752818, 110764273.

## Compounds on the reference map, across all species
CO2; Ammonia; Pyruvate; Acetyl-CoA; 2-Oxoglutarate; Glycine; Thiamin diphosphate; Succinyl-CoA; Tetrahydrofolate; 3-Methyl-2-oxobutanoic acid; 5,10-Methylenetetrahydrofolate; 4-Methyl-2-oxopentanoate; 2-Oxoadipate; Glutaryl-CoA; 2-Methylpropanoyl-CoA; (S)-3-Methyl-2-oxopentanoic acid; [Protein]-S8-aminomethyldihydrolipoyllysine; Octanoyl-CoA; Lipoylprotein; Dihydrolipoate; 3-Methylbutanoyl-CoA; Dihydrolipoylprotein; 2-(alpha-Hydroxyethyl)thiamine diphosphate; 3-Carboxy-1-hydroxypropyl-ThPP; Octanoyl-[acp]; [Dihydrolipoyllysine-residue succinyltransferase] S-glutaryldihydrolipoyllysine; Octanoic acid; Enzyme N6-(lipoyl)lysine; Enzyme N6-(dihydrolipoyl)lysine; 3-Methyl-1-hydroxybutyl-ThPP; [Dihydrolipoyllysine-residue (2-methylpropanoyl)transferase] S-(3-methylbutanoyl)dihydrolipoyllysine; 2-Methyl-1-hydroxypropyl-ThPP; [Dihydrolipoyllysine-residue (2-methylpropanoyl)transferase] S-(2-methylpropanoyl)dihydrolipoyllysine; 2-Methyl-1-hydroxybutyl-ThPP; [Dihydrolipoyllysine-residue (2-methylpropanoyl)transferase] S-(2-methylbutanoyl)dihydrolipoyllysine; (S)-2-Methylbutanoyl-CoA; Lipoyl-AMP; (R)-Lipoate; [Dihydrolipoyllysine-residue succinyltransferase] S-succinyldihydrolipoyllysine; [Dihydrolipoyllysine-residue acetyltransferase] S-acetyldihydrolipoyllysine; [Glycine cleavage system H]-N6-octanoyl-L-lysine; [Lipoyl-carrier protein E2]-N6-octanoyl-L-lysine; Dihydrolipoyl-AMP; 4-Carboxy-1-hydroxybutyryl-ThPP

## Modules complete in this genome
Glycine cleavage system (M00621)
Pyruvate oxidation, pyruvate => acetyl-CoA (M00307)
Lipoic acid biosynthesis, plants and bacteria, octanoyl-ACP => dihydrolipoyl-E2/H (M00881)
Lipoic acid biosynthesis, eukaryotes, octanoyl-ACP => dihydrolipoyl-H (M00882)

## Related pathways
Citrate cycle (TCA cycle); Fatty acid biosynthesis; Glycine, serine and threonine metabolism; Valine, leucine and isoleucine degradation; Lysine degradation; Pyruvate metabolism
